L-proline biosynthesis in Paraburkholderia atlantica

Class: Amino-acid biosynthesis. Proteins placed by automatic annotation (unreviewed entries).

Sub-pathway: L-glutamate 5-semialdehyde from L-glutamate
Step 1 of 2: glutamate 5-kinase (EC 2.7.2.11). Genes: proB (HDG40_006127, A0A7W8THN8)
  L-glutamate + ATP = L-glutamyl 5-phosphate + ADP [RHEA:14877]
Step 2 of 2: glutamate-5-semialdehyde dehydrogenase (EC 1.2.1.41). Genes: proA (HDG40_006062, A0A7W8QCU1)
  L-glutamate 5-semialdehyde + phosphate + NADP(+) = L-glutamyl 5-phosphate + NADPH + H(+) [RHEA:19541]

Sub-pathway: L-proline from L-glutamate 5-semialdehyde
Step 1 of 1: pyrroline-5-carboxylate reductase (EC 1.5.1.2). Genes: proC (HDG40_004801, A0A7W8UYH7)
  L-proline + NAD(+) = (S)-1-pyrroline-5-carboxylate + NADH + 2 H(+) [RHEA:14105]
  L-proline + NADP(+) = (S)-1-pyrroline-5-carboxylate + NADPH + 2 H(+) [RHEA:14109]
